One subsystem of Gut microbiome atlas model msp_0233, a genome-scale metabolic model of unclassified Lachnoclostridium (metagenomic species pangenome msp_0233): 4 reactions.
The model file names no subsystems; reactions are grouped by the subsystem or pathway that their identifiers have in BiGG, VMH, KEGG or MetaCyc, so a group may be only a fragment of its pathway.

- H2O + 1,3,4,6-Tetrachloro-1,4-cyclohexadiene <=> H+ + Cl- + 2,4,5-Trichloro-2,5-cyclohexadiene-1-ol in the cytosol. 1,3,4,6-Tetrachloro-1,4-cyclohexadiene chlorohydrolase (EC 3.8.1.5), no gene assigned.
- H2O + 2,4,5-Trichloro-2,5-cyclohexadiene-1-ol <=> H+ + Cl- + 2,5-Dichloro-2,5-cyclohexadiene-1,4-diol in the cytosol. rxn03671 (EC 3.8.1.5), no gene assigned.
- H2O + beta-BHC <=> H+ + Cl- + beta-2,3,4,5,6-Pentachlorocyclohexanol in the cytosol. beta-hexachlorocyclohexane halidohydrolase (EC 3.8.1.5), no gene assigned.
- H2O + beta-2,3,4,5,6-Pentachlorocyclohexanol <=> H+ + Cl- + beta-2,3,5,6-Tetrachloro-1,4-cyclohexanediol in the cytosol. beta-2,3,4,5,6-Pentachlorocyclohexanol halidohydrolase (EC 3.8.1.5), no gene assigned.

Subsystem: Chlorocyclohexane and chlorobenzene degradation